Organism: Dioscorea dumetorum
Source: MapMan bin assignment (PLAZA 5.0)

Genes assigned to this bin (1):
- DDU256G0198

MapMan bin: Cellular respiration > glycolysis > cytosolic glycolysis > enolase
Identifier: 2.1.1.7
Parent bin: Cellular respiration > glycolysis > cytosolic glycolysis
